# C5-Branched dibasic acid metabolism - Limnochorda pilosa
KEGG pathway lpil00660
Organism: Limnochorda pilosa (Prokaryotes > Bacteria > other Bacillota > Limnochorda)
Genes are placed on KEGG's reference pathway by orthology. The organism may not use every step.
Class: Metabolism > Carbohydrate metabolism

## Isoleucine biosynthesis, pyruvate => 2-oxobutanoate (module M00535, partly present)
1) Pyruvate => (R)-2-Methylmalate. Reaction R07399. No gene is listed for this step.
2) (R)-2-Methylmalate <=> 2-Methylmaleate. (R)-2-Methylmalate <=> 2-Methylmaleate + H2O (R03896, EC 4.2.1.35). Catalysed by 3-isopropylmalate/(R)-2-methylmalate dehydratase large subunit: LIP_2192, LIP_0013; 3-isopropylmalate/(R)-2-methylmalate dehydratase small subunit: LIP_2191, LIP_0014.
3) 2-Methylmaleate <=> D-erythro-3-Methylmalate. 2-Methylmaleate + H2O <=> D-erythro-3-Methylmalate (R03898, EC 4.2.1.35). Catalysed by 3-isopropylmalate/(R)-2-methylmalate dehydratase large subunit: LIP_2192, LIP_0013; 3-isopropylmalate/(R)-2-methylmalate dehydratase small subunit: LIP_2191, LIP_0014.
4) D-erythro-3-Methylmalate <=> 2-Oxobutanoate. 2-Oxobutanoate + CO2 + NADH + H+ <=> D-erythro-3-Methylmalate + NAD+ (R00994, EC 1.1.1.85). Catalysed by 3-isopropylmalate dehydrogenase: LIP_1258.

## Further reactions
Pyruvate => Parapyruvate. Parapyruvate <=> 2 Pyruvate (R00008, EC 4.1.3.17). Catalysed by 4-hydroxy-4-methyl-2-oxoglutarate aldolase: LIP_0391, LIP_2360.
Pyruvate => (S)-2-Acetolactate. (S)-2-Acetolactate + CO2 <=> 2 Pyruvate (R00226, EC 2.2.1.6). Catalysed by acetolactate synthase I/II/III large subunit: LIP_1253; acetolactate synthase I/III small subunit: LIP_1254.
Itaconate <=> Itaconyl-CoA. ATP + Itaconate + CoA <=> ADP + Orthophosphate + Itaconyl-CoA (R02404, EC 6.2.1.5). Catalysed by succinyl-CoA synthetase alpha subunit: LIP_3640; succinyl-CoA synthetase beta subunit: LIP_3641.
